A KEGG organism pathway
Organism: Ralstonia nicotianae (Prokaryotes > Bacteria > Betaproteobacteria > Ralstonia)
Genes are placed on KEGG's reference pathway by orthology. The organism may not use every step.

[Reactions]
* Ethylbenzene => Styrene. Ethylbenzene <=> Styrene + 2 H+ (R05424, EC 1.14.12.12). Catalysed by naphthalene 1,2-dioxygenase ferredoxin component: GO999_11030; naphthalene 1,2-dioxygenase ferredoxin reductase component: GO999_11015.
* Ethylbenzene => (S)-1-Phenylethanol. Ethylbenzene + Oxygen + NADH + H+ <=> (S)-1-Phenylethanol + NAD+ + H2O (R05425, EC 1.14.12.12). Catalysed by naphthalene 1,2-dioxygenase ferredoxin component: GO999_11030; naphthalene 1,2-dioxygenase ferredoxin reductase component: GO999_11015.
* Acetophenone => 2-Hydroxyacetophenone. 2 Acetophenone + Oxygen <=> 2 2-Hydroxyacetophenone (R05427, EC 1.14.12.12). Catalysed by naphthalene 1,2-dioxygenase ferredoxin component: GO999_11030; naphthalene 1,2-dioxygenase ferredoxin reductase component: GO999_11015.
* Benzoylacetyl-CoA => Acetyl-CoA + Benzoyl-CoA. Benzoylacetyl-CoA + CoA <=> Benzoyl-CoA + Acetyl-CoA (R05506, EC 2.3.1.16). Catalysed by acetyl-CoA acyltransferase: GO999_14290.
* (S)-1-Phenylethanol => Acetophenone. (S)-1-Phenylethanol + Oxygen + NADH + H+ <=> Acetophenone + NAD+ + 2 H2O (R05426, EC 1.14.12.12). Catalysed by naphthalene 1,2-dioxygenase ferredoxin component: GO999_11030; naphthalene 1,2-dioxygenase ferredoxin reductase component: GO999_11015.

Name of this pathway: Ethylbenzene degradation - Ralstonia nicotianae
KEGG pathway rnc00642
Class: Metabolism > Xenobiotics biodegradation and metabolism
